Organism: Spirodela polyrhiza
Source: MapMan bin assignment (PLAZA 5.0)

Genes assigned to this bin (4):
Spipo15G0004100 Spipo3G0025900 Spipo15G0009500 Spipo2G0126000

MapMan bin: Cell wall organisation > pectin > rhamnogalacturonan I > modification and degradation > alpha-L-arabinofuranosidase activities > bifunctional alpha-L-arabinofuranosidase and beta-D-xylosidase (BXL)
Identifier: 21.3.2.2.4.2
Parent bin: Cell wall organisation > pectin > rhamnogalacturonan I > modification and degradation > alpha-L-arabinofuranosidase activities
